Carbohydrate-active enzymes of one genome, by CAZy family (JGI protein ids).
Glycoside Hydrolases (GH) in 156 proteins; GlycosylTransferases (GT) in 62 proteins; Polysaccharide Lyases (PL) in 6 proteins; Carbohydrate Esterases (CE) in 18 proteins; Auxiliary Activitys (AA) in 92 proteins; Carbohydrate-Binding Modules (CBM) in 76 proteins

GH1 (1): 532956
GH2 (2): 449639; 474297
GH3 (7): 472209; 487877; 416639; 413800; 456536; 552111; 460869
GH5 (20): 458538; 525944; 412221; 480287; 453945; 475564; 447232; 267655; 454705; 455622; 491494; 418697; 476107; 526064; 447986; 460516; 447921; 420428; 475187; 418714
GH6 (1): 494703
GH7+CBM1 (3): 470861; 473063; 460260
GH10 (2): 459323; 129800
GH10+CBM1 (1): 443743
GH11+CBM1 (2): 470244; 491280
GH12 (2): 443850; 474309
GH13 (3): 421364; 404519; 412811
GH13+CBM20 (1): 551394
GH13+GH133 (1): 453376
GH13+GT5 (1): 403782
GH15 (1): 440988
GH15+CBM20 (1): 471977
GH16 (14): 516663; 483160; 447229; 549992; 323946; 454852; 445408; 453311; 425022; 420335; 414865; 473812; 419477; 415732
GH17 (1): 453897
GH18 (8): 417565; 552987; 453272; 547238; 547882; 492991; 547410; 469572
GH18+CBM5 (1): 466702
GH18+CBM5+CBM5 (1): 486005
GH20 (1): 440878
GH23 (1): 476882
GH25 (3): 407500; 459198; 489655
GH27 (1): 459485
GH28 (2): 424433; 511528
GH31 (6): 551973; 444890; 507539; 547689; 492221; 419155
GH35 (1): 412064
GH36 (2): 126175; 482192
GH37 (2): 427722; 485111
GH38 (1): 452270
GH43+CBM35 (1): 479478
GH43+CBM91 (1): 485097
GH44 (1): 406491
GH45 (3): 549075; 456221; 453454
GH47 (5): 405596; 482897; 449842; 441371; 407600
GH51 (1): 489761
GH55 (1): 410949
GH63 (1): 448202
GH71 (2): 432302; 490103
GH72+CBM43 (1): 454383
GH74 (1): 424388
GH74+CBM1 (1): 484231
GH79 (4): 461414; 447342; 533991; 480741
GH81+CBM92+CBM92+CBM92 (1): 407043
GH85 (2): 551264; 487909
GH92 (1): 410461
GH95 (1): 485072
GH115 (2): 438997; 452165
GH125 (1): 449064
GH128 (3): 453466; 485743; 449015
GH131+CBM1 (2): 413319; 540887
GH135 (1): 419326
GH152 (3): 359547; 452545; 552498
GH154 (1): 547182
GHnc (5): 450848; 406506; 448642; 449238; 497917
GT1 (5): 447528; 18961; 411352; 404098; 429385
GT2 (12): 410910; 410610; 547108; 450128; 482697; 411353; 29005; 405782; 477002; 492676; 475366; 450129
GT3 (1): 409095
GT4 (5): 410993; 403353; 449922; 403976; 455684
GT8 (2): 454650; 412048
GT15 (4): 472931; 415041; 552350; 17484
GT20 (3): 431860; 496085; 407524
GT21 (1): 472071
GT22 (3): 507058; 455762; 407578
GT24 (1): 424774
GT31 (1): 407753
GT32 (1): 481572
GT33 (1): 430973
GT35 (1): 438897
GT39 (3): 472118; 414843; 453202
GT48 (1): 552517
GT49 (1): 446050
GT50 (1): 476029
GT57 (2): 413261; 523380
GT58 (1): 472109
GT59 (1): 407904
GT66 (1): 439568
GT69 (2): 482545; 450700
GT76 (1): 448628
GT90 (6): 448018; 517630; 451692; 517606; 443154; 450484
PL14 (4): 404337; 458531; 422157; 394428
PL35 (1): 483186
PL38 (1): 454857
CE1 (1): 413280
CE1+CBM1 (2): 511703; 442673
CE4 (5): 407694; 483634; 494338; 456153; 497148
CE5+CBM1 (2): 490602; 489430
CE9 (1): 541122
CE15 (2): 477393; 287917
CE16 (3): 488878; 460679; 550594
CEnc (1): 474841
AA1 (14): 407084; 417497; 488379; 517820; 414611; 475823; 491800; 414545; 410823; 430200; 437419; 551160; 517933; 407135
AA2 (16): 526349; 487259; 485137; 448349; 479088; 472249; 433575; 410341; 552402; 474903; 458533; 476105; 414541; 129671; 513152; 514508
AA3 (25): 417313; 418719; 412929; 509963; 543492; 153026; 532330; 475887; 455505; 480444; 486295; 490614; 473674; 478064; 466670; 452511; 362865; 478033; 547958; 420620; 415479; 485068; 460407; 545712; 358458
AA5 (6): 417326; 552644; 546899; 414250; 475118; 546632
AA6 (1): 449837
AA7 (2): 408752; 515699
AA8+AA3 (2): 553093; 553092
AA8+CBM1 (1): 551393
AA9 (11): 484142; 450757; 486182; 489162; 453171; 552428; 455912; 172947; 484953; 254436; 487925
AA9+CBM1 (11): 482613; 450926; 424768; 450715; 486183; 407033; 290249; 455249; 466563; 547739; 498210
AA14 (1): 486881
CBM1 (15): 107948; 487667; 491270; 461256; 106898; 1696; 551129; 485038; 486240; 461247; 412937; 450635; 486958; 419656; 456850
CBM1+CE16 (1): 417564
CBM1+GH10 (2): 550613; 443895
CBM1+GH3 (1): 408196
CBM1+GH5 (5): 461162; 491265; 480332; 471146; 453077
CBM1+GH5+GH5 (1): 484442
CBM1+GH5+GH6 (1): 485627
CBM1+GH6 (2): 489283; 468947
CBM12 (1): 546349
CBM13 (1): 491366
CBM18+CBM18+GH18 (1): 489074
CBM21 (2): 2045; 549717
CBM48 (1): 492965
CBM48+GH13 (1): 449174
CBM50 (1): 448812
CBM50+CBM1 (2): 482416; 483044
CBM50+CBM50 (1): 497653
CBM50+CBM50+CBM50+CBM50+CBM50+CBM50+CBM50+CBM50 (1): 552013
CBMnc (1): 456032

The entry described above is Sistotremastrum niveocremeum v1 (Sisni1).